XMP biosynthesis via de novo pathway in Roseibium hamelinense

Class: Purine metabolism. Proteins placed by automatic annotation (unreviewed entries).

Sub-pathway: XMP from IMP
Step 1 of 1: IMP dehydrogenase (EC 1.1.1.205). Genes: guaB (JM93_00600, A0A562THC8)
  IMP + NAD(+) + H2O = XMP + NADH + H(+) [RHEA:11708]
